Biotin metabolism in Komagataella pastoris
Subsystem of Komagataella_pastoris (Yeast-Species-GEMs, models), a genome-scale metabolic model of Komagataella pastoris. It holds 9 reactions and 6 genes.

- acetyl-CoA + ATP + bicarbonate → ADP + H+ + malonyl-CoA + phosphate in the cytoplasm. acetyl-CoA carboxylase, reaction (EC 6.3.4.14), encoded by PAS_chr3_0569 and PAS_chr1-4_0249.
- dethiobiotin + polysulphur ⇌ biotin + 2 H+ in the cytoplasm. biotin synthase (EC 2.8.1.6), encoded by PAS_chr1-3_0052.
- ATP + biotin + H+ → biotinyl-5'-AMP + diphosphate in the cytoplasm. biotin-[acetyl-CoA-carboxylase] ligase (EC 6.3.4.-, 6.3.4.10, 6.3.4.11, 6.3.4.15, 6.3.4.9), encoded by PAS_chr3_0569.
- acetyl-ACP + carboxyacetyl-ACP + H+ → CO2 + ACP1 + acetoacetyl-ACP in the mitochondrion. B-ketoacyl-ACP synthase (acetoacetyl-ACP) (EC 2.3.1.41), encoded by PAS_chr4_0511 and PAS_chr3_1119.
- H+ + NADPH + acetoacetyl-ACP → NADP(+) + 3-hydroxybutanoyl-ACP in the mitochondrion. 3-oxoacyl-ACP reductase (3-hydroxybutanoyl-ACP) (EC 1.1.1.100), encoded by PAS_chr2-1_0856.
- carboxyacetyl-ACP + H+ + butanoyl-ACP → CO2 + ACP1 + 3-oxo-hexanoyl-ACP in the mitochondrion. B-ketoacyl-ACP synthase (3-oxo-hexanoyl-ACP) (EC 2.3.1.41), encoded by PAS_chr4_0511 and PAS_chr3_1119.
- H+ + NADPH + 3-oxo-hexanoyl-ACP → NADP(+) + 3-hydroxyhexanoyl-ACP in the mitochondrion. 3-oxoacyl-ACP reductase (3-hydroxyhexanoyl-ACP) (EC 1.1.1.100), encoded by PAS_chr2-1_0856.
- carboxyacetyl-ACP + H+ + hexanoyl-ACP → CO2 + ACP1 + 3-oxo-octanoyl-ACP in the mitochondrion. B-ketoacyl-ACP synthase (3-oxo-octanoyl-ACP) (EC 2.3.1.41), encoded by PAS_chr4_0511 and PAS_chr3_1119.
- H+ + NADPH + 3-oxo-octanoyl-ACP → NADP(+) + 3-hydroxyoctanoyl-ACP in the mitochondrion. 3-oxoacyl-ACP reductase (3-hydroxyoctanoyl-ACP) (EC 1.1.1.100), encoded by PAS_chr2-1_0856.